MapMan bin: Cell division > cytokinesis > phragmoplast disassembly > Katanin ATP-dependent microtubule severing complex > catalytic component KTN1
Species: Zea mays
Database: MapMan bin assignment (MapMan store resource 537)
Identifier: 13.4.4.2.1
Parent bin: Cell division > cytokinesis > phragmoplast disassembly > Katanin ATP-dependent microtubule severing complex

Genes assigned to this bin (1):
- LOC100382477 (Katanin p60 ATPase-containing subunit A1)
